Organism: Halobellus ramosii DSM 26177, genome GCF_024498335.1 (Euryarchaeota); 9 of 11 orthologous groups of one pathway present.

- ThiC, 4-amino-2-methyl-5-hydroxymethylpyrimidine (HMP) synthase ThiC (COG0422; EC 4.1.99.17): NO362_RS13040 (WP_256545603.1, 482 aa)
  5-amino-1-(5-phospho-beta-D-ribosyl)imidazole + S-adenosyl-L-methionine = 4-amino-2-methyl-5-(phosphooxymethyl)pyrimidine + CO + 5'-deoxyadenosine + formate + L-methionine + 3 H(+)
- ThiD, Hydroxymethylpyrimidine/phosphomethylpyrimidine kinase (COG0351; EC 2.7.1.49;EC 2.7.4.7): NO362_RS10860 (WP_256545259.1, 303 aa)
  4-amino-5-hydroxymethyl-2-methylpyrimidine + ATP = 4-amino-2-methyl-5-(phosphooxymethyl)pyrimidine + ADP + H(+); 4-amino-2-methyl-5-(phosphooxymethyl)pyrimidine + ATP = 4-amino-2-methyl-5-(diphosphooxymethyl)pyrimidine + ADP
- ThiS, Sulfur carrier protein ThiS (COG2104): NO362_RS02670 (WP_256546027.1, 66 aa)
- ThiE, Thiamine monophosphate synthase (COG0352; EC 2.5.1.3): NO362_RS10870 (WP_256545261.1, 228 aa)
  (1) 2-[(2R,5Z)-2-carboxy-4-methylthiazol-5(2H)-ylidene]ethyl phosphate + 4-amino-2-methyl-5-(diphosphooxymethyl)pyrimidine + 2 H(+) = thiamine phosphate + CO2 + diphosphate. (2) 2-(2-carboxy-4-methylthiazol-5-yl)ethyl phosphate + 4-amino-2-methyl-5-(diphosphooxymethyl)pyrimidine + 2 H(+) = thiamine phosphate + CO2 + diphosphate. (3) 4-methyl-5-(2-phosphooxyethyl)-thiazole + 4-amino-2-methyl-5-(diphosphooxymethyl)pyrimidine + H(+) = thiamine phosphate + diphosphate
- ThiI, Adenylyl- and sulfurtransferase ThiI (COG0301; EC 2.8.1.4): NO362_RS06505 (WP_256546566.1, 397 aa)
  [ThiI sulfur-carrier protein]-S-sulfanyl-L-cysteine + a uridine in tRNA + 2 reduced [2Fe-2S]-[ferredoxin] + ATP + H(+) = [ThiI sulfur-carrier protein]-L-cysteine + a 4-thiouridine in tRNA + 2 oxidized [2Fe-2S]-[ferredoxin] + AMP + diphosphate
- ThiH, 2-iminoacetate synthase ThiH (COG1060; EC 4.1.99.19): NO362_RS00815 (WP_256545773.1, 392 aa), NO362_RS00830 (WP_256545776.1, 469 aa)
  L-tyrosine + S-adenosyl-L-methionine + NADPH = 2-iminoacetate + 4-methylphenol + 5'-deoxyadenosine + L-methionine + NADP(+)
- ThiL, Thiamine monophosphate kinase (COG0611; EC 2.7.4.16): NO362_RS04340 (WP_256546254.1, 290 aa)
  thiamine phosphate + ATP = thiamine diphosphate + ADP
- ThiM, Hydroxyethylthiazole kinase (COG2145; EC 2.7.1.50): NO362_RS10865 (WP_256545260.1, 280 aa)
  5-(2-hydroxyethyl)-4-methylthiazole + ATP = 4-methyl-5-(2-phosphooxyethyl)-thiazole + ADP + H(+)
- ThiR, Thiamin biosynthesis enzyme, contains thiamin monophosphate synthase domain (COG1992): NO362_RS05745 (WP_256546447.1, 306 aa)
Not found in this genome: ThiG (COG2022), ThiN (COG1564)

Pathway or system: Thiamine biosynthesis.
